Organism: Homo sapiens

Components:
1. CHTF8 (Chromosome transmission fidelity protein 8 homolog, UniProt P0CG13)
2. RFC5 (Replication factor C subunit 5, UniProt P40937)
3. CHTF18 (Chromosome transmission fidelity protein 18 homolog, UniProt Q8WVB6)
4. ATAD5 (ATPase family AAA domain-containing protein 5, UniProt Q96QE3)
5. DSCC1 (Sister chromatid cohesion protein DCC1, UniProt Q9BVC3)

hu.MAP: huMAP3_13325.1
Evidence: machine learning method evidence used in automatic assertion (ECO:0008004)

Complex: Predicted complex ATAD5-CHTF18-CHTF8-DSCC1 and others
Complex Portal accession: CPX-16564